L-lysine biosynthesis via DAP pathway in Aquabacterium olei

Class: Amino-acid biosynthesis. Proteins placed by automatic annotation (unreviewed entries).

Sub-pathway: (S)-tetrahydrodipicolinate from L-aspartate
Step 1 of 4: aspartate kinase (EC 2.7.2.4). Genes: DEH84_06620 (A0A2U8FVR6)
  L-aspartate + ATP = 4-phospho-L-aspartate + ADP [RHEA:23776]
Step 2 of 4: aspartate-semialdehyde dehydrogenase (EC 1.2.1.11). Genes: asd (DEH84_12220, A0A2U8FT84)
  L-aspartate 4-semialdehyde + phosphate + NADP(+) = 4-phospho-L-aspartate + NADPH + H(+) [RHEA:24284]
Step 3 of 4: 4-hydroxy-tetrahydrodipicolinate synthase (EC 4.3.3.7). Genes: dapA (DEH84_06010, A0A2U8FPP3)
  L-aspartate 4-semialdehyde + pyruvate = (2S,4S)-4-hydroxy-2,3,4,5-tetrahydrodipicolinate + H2O + H(+) [RHEA:34171]
Step 4 of 4: 4-hydroxy-tetrahydrodipicolinate reductase (EC 1.17.1.8). Genes: dapB (DEH84_02040, A0A2U8FMW0)
  (S)-2,3,4,5-tetrahydrodipicolinate + NAD(+) + H2O = (2S,4S)-4-hydroxy-2,3,4,5-tetrahydrodipicolinate + NADH + H(+) [RHEA:35323]
  (S)-2,3,4,5-tetrahydrodipicolinate + NADP(+) + H2O = (2S,4S)-4-hydroxy-2,3,4,5-tetrahydrodipicolinate + NADPH + H(+) [RHEA:35331]

Sub-pathway: LL-2,6-diaminopimelate from (S)-tetrahydrodipicolinate (succinylase route)
Step 1 of 3: 2,3,4,5-tetrahydropyridine-2,6-dicarboxylate N-succinyltransferase (EC 2.3.1.117). Genes: dapD (DEH84_09630, A0A2U8FTU6)
  (S)-2,3,4,5-tetrahydrodipicolinate + succinyl-CoA + H2O = (S)-2-succinylamino-6-oxoheptanedioate + CoA [RHEA:17325]
Step 3 of 3: succinyl-diaminopimelate desuccinylase (EC 3.5.1.18). Genes: dapE (DEH84_09640, A0A2U8FS86)
  N-succinyl-(2S,6S)-2,6-diaminopimelate + H2O = (2S,6S)-2,6-diaminopimelate + succinate [RHEA:22608]

Sub-pathway: DL-2,6-diaminopimelate from LL-2,6-diaminopimelate
Step 1 of 1: diaminopimelate epimerase (EC 5.1.1.7). Genes: dapF (DEH84_17175, A0A2U8FV61)
  (2S,6S)-2,6-diaminopimelate = meso-2,6-diaminopimelate [RHEA:15393]

Sub-pathway: L-lysine from DL-2,6-diaminopimelate
Step 1 of 1: diaminopimelate decarboxylase (EC 4.1.1.20). Genes: lysA (DEH84_13055, A0A2U8FT61)
  meso-2,6-diaminopimelate + H(+) = L-lysine + CO2 [RHEA:15101]
